IMP biosynthesis via salvage pathway in Elaeophora elaphi

Class: Purine metabolism. Proteins placed by automatic annotation (unreviewed entries).

Sub-pathway: IMP from hypoxanthine
Step 1 of 1: hypoxanthine phosphoribosyltransferase (EC 2.4.2.8). Genes: A0A0R3RTU4
  IMP + diphosphate = hypoxanthine + 5-phospho-alpha-D-ribose 1-diphosphate [RHEA:17973]
